Organism: Pseudomonas endophytica. Proteins placed by automatic annotation (unreviewed entries).

Sub-pathway: chorismate from D-erythrose 4-phosphate and phosphoenolpyruvate
Step 1 of 7: 3-deoxy-7-phosphoheptulonate synthase (EC 2.5.1.54). Genes: AQS70_11590 (A0A0Q0T208), AQS70_03775 (A0A0Q0XR84)
  D-erythrose 4-phosphate + phosphoenolpyruvate + H2O = 7-phospho-2-dehydro-3-deoxy-D-arabino-heptonate + phosphate [RHEA:14717]
Step 2 of 7: 3-dehydroquinate synthase (EC 4.2.3.4). Genes: aroB (AQS70_20905, A0A0Q0X4A8)
  7-phospho-2-dehydro-3-deoxy-D-arabino-heptonate = 3-dehydroquinate + phosphate [RHEA:21968]
Step 3 of 7: 3-dehydroquinate dehydratase (EC 4.2.1.10). Genes: aroQ (AQS70_14325, A0A0Q0XRB0), aroQ (AQS70_22220, A0A0Q1CHW3)
  3-dehydroquinate = 3-dehydroshikimate + H2O [RHEA:21096]
Step 4 of 7: shikimate dehydrogenase (NADP(+)) (EC 1.1.1.25). Genes: aroE (AQS70_22225, A0A0Q0X3C5), aroE (AQS70_10710, A0A0Q0XT38)
  shikimate + NADP(+) = 3-dehydroshikimate + NADPH + H(+) [RHEA:17737]
Step 5 of 7: shikimate kinase (EC 2.7.1.71). Genes: aroK (AQS70_20910, A0A0Q0XBE5)
  shikimate + ATP = 3-phosphoshikimate + ADP + H(+) [RHEA:13121]
Step 6 of 7: 3-phosphoshikimate 1-carboxyvinyltransferase (EC 2.5.1.19). Genes: aroA (AQS70_05475, A0A0Q0X5M4)
  3-phosphoshikimate + phosphoenolpyruvate = 5-O-(1-carboxyvinyl)-3-phosphoshikimate + phosphate [RHEA:21256]
Step 7 of 7: chorismate synthase (EC 4.2.3.5). Genes: aroC (AQS70_03960, A0A0Q0SYR8)
  5-O-(1-carboxyvinyl)-3-phosphoshikimate = chorismate + phosphate [RHEA:21020]

Pathway: chorismate biosynthesis (metabolic intermediate biosynthesis) in Pseudomonas endophytica.
